Organism: Dehalococcoides mccartyi 195. Proteins placed by automatic annotation (unreviewed entries).

Sub-pathway: thiamine phosphate from 4-amino-2-methyl-5-diphosphomethylpyrimidine and 4-methyl-5-(2-phosphoethyl)-thiazole
Step 1 of 1: thiamine phosphate synthase (EC 2.5.1.3). Genes: thiE (DET0782, Q3Z8D5)
  2-[(2R,5Z)-2-carboxy-4-methylthiazol-5(2H)-ylidene]ethyl phosphate + 4-amino-2-methyl-5-(diphosphooxymethyl)pyrimidine + 2 H(+) = thiamine phosphate + CO2 + diphosphate [RHEA:47844]
  2-(2-carboxy-4-methylthiazol-5-yl)ethyl phosphate + 4-amino-2-methyl-5-(diphosphooxymethyl)pyrimidine + 2 H(+) = thiamine phosphate + CO2 + diphosphate [RHEA:47848]
  4-methyl-5-(2-phosphooxyethyl)-thiazole + 4-amino-2-methyl-5-(diphosphooxymethyl)pyrimidine + H(+) = thiamine phosphate + diphosphate [RHEA:22328]

Sub-pathway: thiamine diphosphate from thiamine phosphate
Step 1 of 1: thiamine-phosphate kinase (EC 2.7.4.16). Genes: thiL (DET0397, Q3Z9F7)
  thiamine phosphate + ATP = thiamine diphosphate + ADP [RHEA:15913]

Pathway: thiamine diphosphate biosynthesis (cofactor biosynthesis) in Dehalococcoides mccartyi 195.
